Glycine cleavage in Methylacidiphilum infernorum V4

Genome GCF_000019665.1 (Verrucomicrobiota); 5 of 5 orthologous groups present.

- GcvP1, Glycine cleavage system protein P (pyridoxal-binding), N-terminal domain (COG0403; EC 1.4.4.2): MINF_RS09550 (WP_012464506.1, 941 aa)
- GcvP2, Glycine cleavage system protein P (pyridoxal-binding), C-terminal domain (COG1003; EC 1.4.4.2): MINF_RS09550 (WP_012464506.1, 941 aa)
- GcvT, Glycine cleavage system protein T (aminomethyltransferase) (COG0404; EC 2.1.2.10): MINF_RS09535 (WP_238523485.1, 373 aa)
- GcvH, Glycine cleavage system protein H (lipoate-binding) (COG0509): MINF_RS09540 (WP_012464504.1, 128 aa)
- Lpd, Dihydrolipoyl dehydrogenase (COG1249; EC 1.8.1.4): MINF_RS00305 (WP_012462411.1, 466 aa), MINF_RS02025 (WP_012462791.1, 550 aa), MINF_RS04485 (WP_012463339.1, 461 aa), MINF_RS05350 (WP_012463538.1, 463 aa), MINF_RS07250 (WP_012463971.1, 475 aa)
